A KEGG organism pathway
Organism: Paenibacillus mucilaginosus KNP414 (Prokaryotes > Bacteria > Bacilli > Paenibacillus)
The steps and any description are KEGG's general ones. This genome's genes are matched to them by orthology.

Reactions:
  2-Oxo-2,3-dihydrofuran-5-acetate => 3-Oxoadipate. 2-Oxo-2,3-dihydrofuran-5-acetate + H2O <=> 3-Oxoadipate (R02991, EC 3.1.1.24). Catalysed by 3-oxoadipate enol-lactonase: KNP414_02360.
  Catechol => 2-Hydroxymuconate semialdehyde. Catechol + Oxygen <=> 2-Hydroxymuconate semialdehyde (R00816, EC 1.13.11.2). Catalysed by catechol 2,3-dioxygenase: KNP414_07199.
  4-Hydroxy-2-oxopentanoate => Acetaldehyde + Pyruvate. Acetaldehyde + Pyruvate <=> 4-Hydroxy-2-oxopentanoate (R00750, EC 4.1.3.39). Catalysed by 4-hydroxy 2-oxovalerate aldolase: KNP414_00502, KNP414_04361.
  Acetaldehyde <=> Acetyl-CoA. Acetaldehyde + CoA + NAD+ <=> Acetyl-CoA + NADH + H+ (R00228, EC 1.2.1.10). Catalysed by acetaldehyde dehydrogenase: KNP414_04362.
  3-Oxoadipyl-CoA => Succinyl-CoA + Acetyl-CoA. Succinyl-CoA + Acetyl-CoA <=> CoA + 3-Oxoadipyl-CoA (R00829, EC 2.3.1.16). Catalysed by acetyl-CoA acyltransferase: fadA (KNP414_06056).
  2-Carboxy-2,5-dihydro-5-oxofuran-2-acetate <=> 2-Oxo-2,3-dihydrofuran-5-acetate. 2-Carboxy-2,5-dihydro-5-oxofuran-2-acetate <=> 2-Oxo-2,3-dihydrofuran-5-acetate + CO2 (R03470, EC 4.1.1.44). Catalysed by 4-carboxymuconolactone decarboxylase: KNP414_02461, KNP414_02462.
  3-Hydroxypimeloyl-CoA => 3-Oxopimeloyl-CoA. 3-Hydroxypimeloyl-CoA + NAD+ <=> 3-Oxopimeloyl-CoA + NADH + H+ (R05305, EC 1.1.1.35). Catalysed by 3-hydroxyacyl-CoA dehydrogenase: fadN (KNP414_06057).
  3-Oxopimeloyl-CoA => Glutaryl-CoA. 3-Oxopimeloyl-CoA + CoA <=> Glutaryl-CoA + Acetyl-CoA (R05586, EC 2.3.1.16). Catalysed by acetyl-CoA acyltransferase: fadA.
  (S)-3-Hydroxybutanoyl-CoA => Acetoacetyl-CoA. (S)-3-Hydroxybutanoyl-CoA + NADP+ <=> Acetoacetyl-CoA + NADPH + H+ (R01976, EC 1.1.1.157). Catalysed by 3-hydroxybutyryl-CoA dehydrogenase: KNP414_04014.
  Acetoacetyl-CoA => Acetyl-CoA. 2 Acetyl-CoA <=> CoA + Acetoacetyl-CoA (R00238, EC 2.3.1.16, 2.3.1.9). Catalysed by acetyl-CoA C-acetyltransferase: atoB (KNP414_02583); acetyl-CoA acyltransferase: fadA.
  3-Sulfocatechol => 2-Hydroxymuconate. 3-Sulfocatechol + Oxygen + H2O <=> 2-Hydroxymuconate + Sulfite (R07795, EC 1.13.11.2). Catalysed by catechol 2,3-dioxygenase: KNP414_07199.

The pathway described above: Benzoate degradation - Paenibacillus mucilaginosus KNP414
KEGG pathway pms00362
Class: Metabolism > Xenobiotics biodegradation and metabolism
